Organism: Enterocloster bolteae ATCC BAA-613, genome GCF_002234575.2 (Clostridia); 19 of 24 orthologous groups of one pathway present.

- CysG, Uroporphyrinogen-III C-methyltransferase (COG0007; EC 2.1.1.107): CGC65_RS15440 (WP_002564289.1, 509 aa)
  uroporphyrinogen III + 2 S-adenosyl-L-methionine = precorrin-2 + 2 S-adenosyl-L-homocysteine + H(+)
- CobF, Precorrin-2 methylase (COG2243; EC 2.1.1.130): CGC65_RS10055 (WP_002569519.1, 236 aa)
  precorrin-2 + S-adenosyl-L-methionine = precorrin-3A + S-adenosyl-L-homocysteine + H(+)
- CobJ, Precorrin-3B methylase (COG1010; EC 2.1.1.131): CGC65_RS12835 (WP_002567281.1, 504 aa)
  precorrin-3B + S-adenosyl-L-methionine = precorrin-4 + S-adenosyl-L-homocysteine + 3 H(+)
- CobM, Precorrin-4 methylase (COG2875; EC 2.1.1.133;EC 2.1.1.271): CGC65_RS12835 (WP_002567281.1, 504 aa)
  precorrin-4 + S-adenosyl-L-methionine = precorrin-5 + S-adenosyl-L-homocysteine; Co-precorrin-4 + S-adenosyl-L-methionine = Co-precorrin-5A + S-adenosyl-L-homocysteine + H(+)
- CobK, Precorrin-6x reductase (COG2099; EC 1.3.1.54): CGC65_RS12840 (WP_002567282.1, 273 aa)
  precorrin-6B + NADP(+) = precorrin-6A + NADPH + 2 H(+)
- CobL, Precorrin-6B methylase 1 (COG2241; EC 2.1.1.132): CGC65_RS12845 (WP_002567283.1, 439 aa)
  precorrin-6B + 2 S-adenosyl-L-methionine = precorrin-8X + 2 S-adenosyl-L-homocysteine + CO2 + 3 H(+)
- CobL, Precorrin-6B methylase 2 (COG2242; EC 2.1.1.132): CGC65_RS12845 (WP_002567283.1, 439 aa)
  precorrin-6B + 2 S-adenosyl-L-methionine = precorrin-8X + 2 S-adenosyl-L-homocysteine + CO2 + 3 H(+)
- CobH, Precorrin-8X methylmutase CbiC/CobH (COG2082; EC 5.4.99.61): CGC65_RS12890 (WP_002567292.1, 225 aa)
  precorrin-8X + 3 H(+) = hydrogenobyrinate
- CobB, Cobyrinic acid a,c-diamide synthase (COG1797; EC 6.3.5.9;EC6.3.5.11): CGC65_RS12850 (WP_002567284.1, 567 aa)
  hydrogenobyrinate + 2 L-glutamine + 2 ATP + 2 H2O = hydrogenobyrinate a,c-diamide + 2 L-glutamate + 2 ADP + 2 phosphate + 2 H(+); cob(II)yrinate + 2 L-glutamine + 2 ATP + 2 H2O = cob(II)yrinate a,c diamide + 2 L-glutamate + 2 ADP + 2 phosphate + 2 H(+)
- CobT2, Cobalamin biosynthesis cobaltochelatase CobT subunit (COG4547; EC 6.6.1.2): CGC65_RS16005 (WP_002578364.1, 841 aa)
  hydrogenobyrinate a,c-diamide + Co(2+) + ATP + H2O = cob(II)yrinate a,c diamide + ADP + phosphate + 5 H(+)
- BtuR, ATP:corrinoid adenosyltransferase (COG2109; EC 2.5.1.17): CGC65_RS11030 (WP_002569324.1, 180 aa), CGC65_RS13320 (WP_002567375.1, 165 aa)
  (1) 2 cob(II)alamin + reduced [electron-transfer flavoprotein] + 2 ATP = 2 adenosylcob(III)alamin + 2 triphosphate + oxidized [electron-transfer flavoprotein] + 3 H(+). (2) 2 cob(II)yrinate a,c diamide + reduced [electron-transfer flavoprotein] + 2 ATP = 2 adenosylcob(III)yrinate a,c-diamide + 2 triphosphate + oxidized [electron-transfer flavoprotein] + 3 H(+)
- CobQ, Cobyric acid synthase (COG1492; EC 6.3.5.10): CGC65_RS12885 (WP_002567291.1, 562 aa)
  adenosylcob(III)yrinate a,c-diamide + 4 L-glutamine + 4 ATP + 4 H2O = adenosylcob(III)yrate + 4 L-glutamate + 4 ADP + 4 phosphate + 4 H(+)
- CbiB, Cobalamin biosynthesis protein CobD/CbiB (COG1270; EC 6.3.1.10): CGC65_RS12875 (WP_002567289.1, 332 aa)
  (1) (R)-1-aminopropan-2-yl phosphate + adenosylcob(III)yrate + ATP = adenosylcob(III)inamide phosphate + ADP + phosphate + H(+). (2) (R)-1-aminopropan-2-ol + adenosylcob(III)yrate + ATP = adenosylcob(III)inamide + ADP + phosphate + H(+)
- CobU, Adenosyl cobinamide kinase/adenosyl cobinamide phosphate guanylyltransferase (COG2087; EC 2.7.7.62;EC 2.7.1.156): CGC65_RS12860 (WP_002567286.1, 213 aa), CGC65_RS12870 (WP_002567288.1, 143 aa)
  adenosylcob(III)inamide phosphate + GTP + H(+) = adenosylcob(III)inamide-GDP + diphosphate; (1) adenosylcob(III)inamide + GTP = adenosylcob(III)inamide phosphate + GDP + H(+). (2) adenosylcob(III)inamide + ATP = adenosylcob(III)inamide phosphate + ADP + H(+)
- CobS, Cobalamin synthase CobS (adenosylcobinamide-GDP ribazoletransferase) (COG0368; EC 2.7.8.26): CGC65_RS12865 (WP_002567287.1, 277 aa)
  (1) alpha-ribazole + adenosylcob(III)inamide-GDP = adenosylcob(III)alamin + GMP + H(+). (2) alpha-ribazole 5'-phosphate + adenosylcob(III)inamide-GDP = adenosylcob(III)alamin 5'-phosphate + GMP + H(+)
- CbiK, Cobalamin biosynthesis protein CbiK, Co2+ chelatase (COG4822; EC 4.99.1.3): CGC65_RS10020 (WP_007037681.1, 352 aa)
  (1) Co-sirohydrochlorin + 2 H(+) = sirohydrochlorin + Co(2+). (2) Co-precorrin-2 + 3 H(+) = precorrin-2 + Co(2+)
- CbiG, Cobalt-precorrin 5A hydrolase (COG2073; EC 3.7.1.12): CGC65_RS12825 (WP_002567279.1, 389 aa)
  Co-precorrin-5A + H2O = Co-precorrin-5B + acetaldehyde + H(+)
- CbiD, Cobalt-precorrin-5B methyltransferase (COG1903; EC 2.1.1.195): CGC65_RS12830 (WP_002567280.1, 415 aa)
  Co-precorrin-5B + S-adenosyl-L-methionine = Co-precorrin-6A + S-adenosyl-L-homocysteine
- CobT, NaMN:DMB phosphoribosyltransferase (COG2038; EC 2.4.2.21): CGC65_RS12855 (WP_002567285.1, 352 aa)
  5,6-dimethylbenzimidazole + nicotinate beta-D-ribonucleotide = alpha-ribazole 5'-phosphate + nicotinate + H(+)
Not found in this genome: CobN (COG1429), PduO (COG2096), CobY (COG2266), SirB (COG2138), CbiZ (COG1865)

Pathway or system: Cobalamine/B12 biosynthesis.
